Pathway: Nucleotide excision repair - Roseomonas marmotae
KEGG pathway rmt03420
Organism: Roseomonas marmotae (Prokaryotes > Bacteria > Alphaproteobacteria > Roseomonas)
Genes are placed on KEGG's reference pathway by orthology. The organism may not use every step.
Class: Genetic Information Processing > Replication and repair

Nucleotide excision repair (NER) is a mechanism to recognize and repair bulky DNA damage caused by compounds, environmental carcinogens, and exposure to UV-light. In humans hereditary defects in the NER pathway are linked to at least three diseases: xeroderma pigmentosum (XP), Cockayne syndrome (CS), and trichothiodystrophy (TTD). The repair of damaged DNA involves at least 30 polypeptides within two different sub-pathways of NER known as transcription-coupled repair (TCR-NER) and global genome repair (GGR-NER). TCR refers to the expedited repair of lesions located in the actively transcribed strand of genes by RNA polymerase II (RNAP II). In GGR-NER the first step of damage recognition involves XPC-hHR23B complex together with XPE complex (in prokaryotes, uvrAB complex). The following steps of GGR-NER and TCR-NER are similar.

[Genes]
IAI58_15775: DEAD/DEAH box helicase [K03723; EC 5.6.2.4]
mfd (IAI58_11290): transcription-repair coupling factor [K03723; EC 5.6.2.4]
uvrA (IAI58_11395): excinuclease ABC subunit UvrA [K03701]
uvrB (IAI58_15295): excinuclease ABC subunit UvrB [K03702]
uvrC (IAI58_09290): excinuclease ABC subunit UvrC [K03703]
IAI58_08095: UvrD-helicase domain-containing protein [K03657; EC 5.6.2.4]
polA (IAI58_00375): DNA polymerase I [K02335; EC 2.7.7.7]
ligA (IAI58_08120): NAD-dependent DNA ligase LigA [K01972; EC 6.5.1.2]

[Related pathways]
RNA polymerase
